One subsystem of AGORA2 Rodentibacter pneumotropicus DSM 21403, a genome-scale metabolic model of Rodentibacter pneumotropicus DSM 21403, version 2.01: 11 reactions and 6 genes.

1. Cytosine Deaminase, EC 3.5.4.1
   cytosine + H2O + H+ => Ammonium + uracil  (cytosol)
   Genes: A3GE_RS0105995

2. Pyrimidine-Nucleoside Phosphorylase (Uracil), EC 2.4.2.2, 2.4.2.3
   phosphate + Uridine <=> alpha-D-Ribose 1-phosphate + uracil  (cytosol)
   Genes: A3GE_RS0104835

3. DUTP Diphosphatase, EC 3.6.1.-, 3.6.1.23, 3.6.1.9
   dUTP + H2O => dUMP + H+ + Diphosphate  (cytosol)
   Genes: A3GE_RS0110180

4. 5-Nucleotidase (dUMP), EC 3.1.3.5, 3.1.3.89
   dUMP + H2O => Deoxyuridine + phosphate  (cytosol)
   Genes: A3GE_RS0109765 or A3GE_RS0105025

5. 5-Methylcytosine aminohydrolase, EC 3.5.4.1
   5-Methylcytosine + H2O + H+ => Ammonium + Thymine  (cytosol)
   Genes: A3GE_RS0105995

6. 5-Nucleotidase (UMP), EC 3.1.3.5
   H2O + UMP => phosphate + Uridine  (cytosol)
   Genes: A3GE_RS0109765

7. 5-Nucleotidase (dCMP), EC 3.1.3.5, 3.1.3.89
   dCMP + H2O => Deoxycytidine + phosphate  (cytosol)
   Genes: A3GE_RS0109765

8. Deoxycytidine Deaminase, EC 3.5.4.5
   Deoxycytidine + H2O + H+ => Deoxyuridine + Ammonium  (cytosol)
   Genes: A3GE_RS0102555

9. 5-Nucleotidase (CMP), EC 3.1.3.5, 3.1.3.91
   CMP + H2O => Cytidine + phosphate  (cytosol)
   Genes: A3GE_RS0109765

10. Cytidine Deaminase, EC 3.5.4.5
   Cytidine + H2O + H+ => Ammonium + Uridine  (cytosol)
   Genes: A3GE_RS0102555

11. 5-Nucleotidase (dTMP), EC 3.1.3.35, 3.1.3.5, 3.1.3.89
   dTMP + H2O => phosphate + Thymidine  (cytosol)
   Genes: A3GE_RS0109765

Genes: A3GE_RS0105995, A3GE_RS0102555, A3GE_RS0110180, A3GE_RS0109765, A3GE_RS0105025, A3GE_RS0104835

Subsystem: Pyrimidine catabolism